Cationic antimicrobial peptide (CAMP) resistance - Thermococcus camini
KEGG pathway tcq01503
Organism: Thermococcus camini (Prokaryotes > Archaea > Methanobacteriota > Thermococcus)
Projected from a reference pathway through KEGG orthologs, so not all of it need apply to this organism.
Class: Human Diseases > Drug resistance: antimicrobial

Cationic antimicrobial peptides (CAMPs) play an important role in host defense against microbial infection and are key components of the innate immune response. These are found among all classes of life ranging from prokaryotes to humans. In addition to the natural peptides, thousands of synthetic variants have been produced. CAMPs weaken the integrity of the bacterial inner and outer membranes and subsequently kill bacterial cells. On the other hand, bacteria have developed a number of mechanisms against CAMPs. These resistance mechanisms include decreased affinity to CAMPs by substitution of anionic cell surface constituents with cationic molecules; biosynthesis and crosslinking of cell envelope components; external trapping mechanisms that bind or neutralize the CAMPs by direct secretion of proteins, or the release of CAMPs binding molecules from the host cell surface; membrane efflux pumps; and production of peptidases.

## Genes
- TIRI35C_1508: N-acetylmuramoyl-L-alanine amidase [K01448; EC 3.5.1.28]
